Lipoprotein biosynthesis (diacylglyceryl transfer) in Nesterenkonia alkaliphila

Class: Protein modification. Proteins placed by automatic annotation (unreviewed entries).

Member: phosphatidylglycerol--prolipoprotein diacylglyceryl transferase (EC 2.5.1.145). Genes: lgt (GNZ21_03980, A0A7K1UGD1), lgt (GNZ21_07790, A0A7K1UIL3)
  L-cysteinyl-[prolipoprotein] + a 1,2-diacyl-sn-glycero-3-phospho-(1'-sn-glycerol) = an S-1,2-diacyl-sn-glyceryl-L-cysteinyl-[prolipoprotein] + sn-glycerol 1-phosphate + H(+) [RHEA:56712]
